D-alanine biosynthesis in Muricoccus roseus

Class: Amino-acid biosynthesis. Proteins placed by automatic annotation (unreviewed entries).

Sub-pathway: D-alanine from L-alanine
Step 1 of 1: alanine racemase (EC 5.1.1.1). Genes: SAMN02745194_04246 (A0A1M6PYY7)
  L-alanine = D-alanine [RHEA:20249]
